# Novobiocin biosynthesis - Flavonifractor plautii
KEGG pathway fpla00401
Organism: Flavonifractor plautii (Prokaryotes > Bacteria > Clostridia > Flavonifractor)
Projected from a reference pathway through KEGG orthologs, so not all of it need apply to this organism.
Class: Metabolism > Biosynthesis of other secondary metabolites

## Reactions
- L-Tyrosine <=> 3-(4-Hydroxyphenyl)pyruvate. L-Tyrosine + 2-Oxoglutarate <=> 3-(4-Hydroxyphenyl)pyruvate + L-Glutamate (R00734, EC 2.6.1.1, 2.6.1.9). Catalysed by aspartate aminotransferase: A4U99_09285; histidinol-phosphate aminotransferase: A4U99_10655.
- Prephenate => 3-(4-Hydroxyphenyl)pyruvate. Prephenate + NAD+ <=> 3-(4-Hydroxyphenyl)pyruvate + CO2 + NADH + H+ (R01728, EC 1.3.1.12). Catalysed by prephenate dehydrogenase: A4U99_16540.
